Transport, Outer Membrane Porin in Salinicoccus halodurans H3B36
Subsystem of EMBL GEMs Salinicoccus halodurans H3B36, a genome-scale metabolic model of Salinicoccus halodurans H3B36. It holds 40 reactions and 1 gene.
The model file names no subsystems; reactions are grouped by the subsystem or pathway that their identifiers have in BiGG, VMH, KEGG or MetaCyc, so a group may be only a fragment of its pathway.

1. (R)-Propane-1,2-diol transport via diffusion (extracellular to periplasm) (12PPDRtex)
   (R)-Propane-1,2-diol [extracellular space] ⇌ (R)-Propane-1,2-diol [periplasm]

2. 23cAMP transport via diffusion (extracellular to periplasm) (23CAMPtex)
   2',3'-Cyclic AMP [extracellular space] ⇌ 2',3'-Cyclic AMP [periplasm]

3. 23cCMP transport via diffusion (extracellular to periplasm) (23CCMPtex)
   2',3'-Cyclic CMP [extracellular space] ⇌ 2',3'-Cyclic CMP [periplasm]

4. 23cGMP transport via diffusion (extracellular to periplasm) (23CGMPtex)
   2',3'-Cyclic GMP [extracellular space] ⇌ 2',3'-Cyclic GMP [periplasm]

5. 23cUMP transport via diffusion (extracellular to periplasm) (23CUMPtex)
   2',3'-Cyclic UMP [extracellular space] ⇌ 2',3'-Cyclic UMP [periplasm]

6. LalaDgluMdap (tripeptide) transport via diffusion (extracellular to periplasm) (3PEPTtex)
   L-alanine-D-glutamate-meso-2,6-diaminoheptanedioate [extracellular space] ⇌ L-alanine-D-glutamate-meso-2,6-diaminoheptanedioate [periplasm]

7. N-acetylmuramate transport via diffusion (extracellular to periplasm) (ACMUMtex)
   N-Acetylmuramate [extracellular space] → N-Acetylmuramate [periplasm]

8. GlcNAc-anhMurNAc transport via diffusion (extracellular to periplasm) (ANHGMtex)
   N-Acetyl-D-glucosamine(anhydrous)N-Acetylmuramic acid [extracellular space] ⇌ N-Acetyl-D-glucosamine(anhydrous)N-Acetylmuramic acid [periplasm]

9. L-arabinose transport via diffusion (extracellular to periplasm) (ARBtex)
   L-Arabinose [extracellular space] ⇌ L-Arabinose [periplasm]

10. L-arginine transport via diffusion (extracellular to periplasm) (ARGtex)
   L-Arginine [extracellular space] ⇌ L-Arginine [periplasm]

11. L-aspartate transport via diffusion (extracellular to periplasm) (ASPtex)
   L-Aspartate [extracellular space] ⇌ L-Aspartate [periplasm]

12. Butanesulfonate transport via diffusion (extracellular to periplasm) (BUTSO3tex)
   Butanesulfonate [extracellular space] ⇌ Butanesulfonate [periplasm]

13. Cadmium (Cd+2) transport via diffusion (extracellular to periplasm) (CD2tex)
   Cadmium [extracellular space] ⇌ Cadmium [periplasm]

14. L-Cysteinylglycine transport via diffusion (extracellular to periplasm) (CGLYtex)
   Cys-Gly [extracellular space] ⇌ Cys-Gly [periplasm]

15. Citrate transport via diffusion (extracellular to periplasm) (CITtex)
   Citrate [extracellular space] ⇌ Citrate [periplasm]

16. L-carnitine transport via diffusion (extracellular to periplasm) (CRNtex)
   L-Carnitine [extracellular space] ⇌ L-Carnitine [periplasm]

17. Copper (Cu+1) transport via diffusion (extracellular to periplasm) (CUtex)
   Cu+ [extracellular space] ⇌ Cu+ [periplasm]

18. Cytidine transport via diffusion (extracellular to periplasm) (CYTDtex)
   Cytidine [extracellular space] ⇌ Cytidine [periplasm]

19. D-arabinose transport via diffusion (extracellular to periplasm) (DARBtex)
   D Arabinose [extracellular space] ⇌ D Arabinose [periplasm]
   Genes: WP_046791041.1

20. Fumarate transport via diffusion (extracellular to periplasm) (FUMtex)
   Fumarate [extracellular space] ⇌ Fumarate [periplasm]

21. Glucose transport via diffusion (extracellular to periplasm) (GLCtex)
   D-Glucose [extracellular space] ⇌ D-Glucose [periplasm]

22. Glycerol-3-phosphate transport via diffusion (extracellular to periplasm) (GLYC3Ptex)
   Glycerol 3-phosphate [extracellular space] ⇌ Glycerol 3-phosphate [periplasm]

23. Guanosine transport via diffusion (extracellular to periplasm) (GSNtex)
   Guanosine [extracellular space] ⇌ Guanosine [periplasm]

24. H2O transport via diffusion (extracellular to periplasm) (H2Otex)
   H2O [extracellular space] ⇌ H2O [periplasm]
   Genes: none (spontaneous)

25. Mercury (Hg+2) transport via diffusion (extracellular to periplasm) (HG2tex)
   Hg2+ [extracellular space] ⇌ Hg2+ [periplasm]

26. L-histidine transport via diffusion (extracellular to periplasm) (HIStex)
   L-Histidine [extracellular space] ⇌ L-Histidine [periplasm]

27. Citrate transport via diffusion extracellular to periplasm (ICITtex)
   Isocitrate [extracellular space] ⇌ Isocitrate [periplasm]

28. Inositol transport via diffusion (extracellular to periplasm) (INSTtex)
   Myo-Inositol [extracellular space] ⇌ Myo-Inositol [periplasm]

29. D-Malate transport via diffusion (extracellular to periplasm) (MALDtex)
   D-Malate [extracellular space] ⇌ D-Malate [periplasm]

30. Melibiose transport via diffusion (extracellular to periplasm) (MELIBtex)
   Melibiose [extracellular space] ⇌ Melibiose [periplasm]

31. Magnesium (Mg+2) transport via diffusion (extracellular to periplasm) (MG2tex)
   Magnesium [extracellular space] ⇌ Magnesium [periplasm]

32. Methanesulfonate transport via diffusion (extracellular to periplasm) (MSO3tex)
   Methanesulfonate [extracellular space] ⇌ Methanesulfonate [periplasm]

33. Ammonia transport via diffusion (extracellular to periplasm) (NH4tex)
   Ammonium [extracellular space] ⇌ Ammonium [periplasm]
   Genes: none (spontaneous)

34. Propionate transport via diffusion (PPAtex)
   Propionate (n-C3:0) [extracellular space] ⇌ Propionate (n-C3:0) [periplasm]

35. L-Prolinylglycine transport via diffusion (extracellular to periplasm) (PROGLYtex)
   L-Prolinylglycine [extracellular space] ⇌ L-Prolinylglycine [periplasm]

36. Salicin transport transport via diffusion extracellular to periplasm (SALCNtex)
   Salicin [extracellular space] ⇌ Salicin [periplasm]
   Genes: WP_046791041.1

37. Shikimate transport via diffusion (extracellular to periplasm) (SKMtex)
   Shikimate [extracellular space] ⇌ Shikimate [periplasm]

38. Sucrose transport transport via diffusion (extracellular to periplasm) (SUCRtex)
   Sucrose [extracellular space] ⇌ Sucrose [periplasm]

39. Tartrate transport via diffusion (extracellular to periplasm) (TARTRtex)
   L-tartrate [extracellular space] ⇌ L-tartrate [periplasm]

40. Taurine transport via diffusion (extracellular to periplasm) (TAURtex)
   Taurine [extracellular space] ⇌ Taurine [periplasm]